3-chlorocatechol degradation in Janthinobacterium agaricidamnosum

Class: Aromatic compound metabolism. Proteins placed by automatic annotation (unreviewed entries).

Other members. Genes: D9M09_03155 (A0A3G2E4L4)
